Pathway: porphyrin metabolic pathway
Species: Sus scrofa
Database: Rat Genome Database Pathway Ontology annotations
Description: Those metabolic reactions involved in the synthesis, utilization and/or degradation of porphyrins. Porphyrins represent a group of heterocyclic macrocycle organic compounds. Many are naturally occurring and one best example is the red blood cell heme pigment.
Identifier: PW:0002285
Parent terms: is a porphyrin and chlorophyll metabolic pathway
Child terms with annotated genes: heme metabolic pathway (12)
Evidence codes: ISO sequence orthology

Genes annotated directly: ISO from SMPDB (14):
- BLVRA (biliverdin reductase A)
- ALAD (aminolevulinate dehydratase)
- UROS (uroporphyrinogen III synthase)
- COX15 (cytochrome c oxidase assembly homolog COX15)
- ALAS1 (aminolevulinate, delta-, synthase 1 pseudogene)
- GUSB (glucuronidase beta)
- HMBS (hydroxymethylbilane synthase)
- PPOX (protoporphyrinogen oxidase)
- HMOX1 (heme oxygenase 1)
- UROD (uroporphyrinogen decarboxylase)
- FTMT (ferritin mitochondrial)
- COX10 (cytochrome c oxidase assembly factor heme A:farnesyltransferase COX10)
- FECH (ferrochelatase)
- CPOX (coproporphyrinogen oxidase)

Further genes annotated to more specific terms (3):
ALAS2, SLC25A38, TSPO
